# Biosynthesis of unsaturated fatty acids - Cyprinus carpio (common carp)
KEGG pathway ccar01040
Organism: Cyprinus carpio (common carp) (Eukaryotes > Animals > Fishes > Cypriniformes)
Genes are placed on KEGG's reference pathway by orthology. The organism may not use every step.
Class: Metabolism > Lipid metabolism

beta-Oxidation, peroxisome, VLCFA (module M00861, complete in this genome)
1) (6Z,9Z,12Z,15Z,18Z,21Z)-Tetracosahexaenoyl-CoA => (2E,6Z,9Z,12Z,15Z,18Z,21Z)-Tetracosaheptaenoyl-CoA. (6Z,9Z,12Z,15Z,18Z,21Z)-Tetracosahexaenoyl-CoA + Oxygen <=> (2E,6Z,9Z,12Z,15Z,18Z,21Z)-Tetracosaheptaenoyl-CoA + Hydrogen peroxide (R07934, EC 1.3.3.6). Catalysed by acyl-CoA oxidase: acox3 (109067717), acox1 (109073412).
2) (2E,6Z,9Z,12Z,15Z,18Z,21Z)-Tetracosaheptaenoyl-CoA => (3R,6Z,9Z,12Z,15Z,18Z,21Z)-3-Hydroxytetracosahexaenoyl-CoA. (3R,6Z,9Z,12Z,15Z,18Z,21Z)-3-Hydroxytetracosahexaenoyl-CoA <=> (2E,6Z,9Z,12Z,15Z,18Z,21Z)-Tetracosaheptaenoyl-CoA + H2O (R07935, EC 4.2.1.119). Catalysed by (3R)-3-hydroxyacyl-CoA dehydrogenase / 3a,7a,12a-trihydroxy-5b-cholest-24-enoyl-CoA hydratase / enoyl-CoA hydratase 2: hsd17b4 (109095137).
3) (3R,6Z,9Z,12Z,15Z,18Z,21Z)-3-Hydroxytetracosahexaenoyl-CoA => (6Z,9Z,12Z,15Z,18Z,21Z)-3-Oxotetracosahexaenoyl-CoA. (3R,6Z,9Z,12Z,15Z,18Z,21Z)-3-Hydroxytetracosahexaenoyl-CoA + NAD+ <=> (6Z,9Z,12Z,15Z,18Z,21Z)-3-Oxotetracosahexaenoyl-CoA + NADH + H+ (R07936, EC 1.1.1.-). Catalysed by (3R)-3-hydroxyacyl-CoA dehydrogenase / 3a,7a,12a-trihydroxy-5b-cholest-24-enoyl-CoA hydratase / enoyl-CoA hydratase 2: hsd17b4.
4) (6Z,9Z,12Z,15Z,18Z,21Z)-3-Oxotetracosahexaenoyl-CoA => (4Z,7Z,10Z,13Z,16Z,19Z)-Docosahexaenoyl-CoA. (4Z,7Z,10Z,13Z,16Z,19Z)-Docosahexaenoyl-CoA + Acetyl-CoA <=> CoA + (6Z,9Z,12Z,15Z,18Z,21Z)-3-Oxotetracosahexaenoyl-CoA (R07937, EC 2.3.1.16, 2.3.1.176). Catalysed by acetyl-CoA acyltransferase 1: 109079266; sterol carrier protein 2: scp2a (109091477).
5) New starting compound: (6Z,9Z,12Z,15Z,18Z)-Tetracosapentaenoyl-CoA => (2E,6Z,9Z,12Z,15Z,18Z)-Tetracosahexaenoyl-CoA. (6Z,9Z,12Z,15Z,18Z)-Tetracosapentaenoyl-CoA + Oxygen <=> (2E,6Z,9Z,12Z,15Z,18Z)-Tetracosahexaenoyl-CoA + Hydrogen peroxide (R07950, EC 1.3.3.6). Catalysed by acyl-CoA oxidase: acox3, acox1.
6) (2E,6Z,9Z,12Z,15Z,18Z)-Tetracosahexaenoyl-CoA => (3R,6Z,9Z,12Z,15Z,18Z)-3-Hydroxytetracosapentaenoyl-CoA. (3R,6Z,9Z,12Z,15Z,18Z)-3-Hydroxytetracosapentaenoyl-CoA <=> (2E,6Z,9Z,12Z,15Z,18Z)-Tetracosahexaenoyl-CoA + H2O (R07951, EC 4.2.1.119). Catalysed by (3R)-3-hydroxyacyl-CoA dehydrogenase / 3a,7a,12a-trihydroxy-5b-cholest-24-enoyl-CoA hydratase / enoyl-CoA hydratase 2: hsd17b4.
7) (3R,6Z,9Z,12Z,15Z,18Z)-3-Hydroxytetracosapentaenoyl-CoA => (6Z,9Z,12Z,15Z,18Z)-3-Oxotetracosapentaenoyl-CoA. (3R,6Z,9Z,12Z,15Z,18Z)-3-Hydroxytetracosapentaenoyl-CoA + NAD+ <=> (6Z,9Z,12Z,15Z,18Z)-3-Oxotetracosapentaenoyl-CoA + NADH + H+ (R07952, EC 1.1.1.-). Catalysed by (3R)-3-hydroxyacyl-CoA dehydrogenase / 3a,7a,12a-trihydroxy-5b-cholest-24-enoyl-CoA hydratase / enoyl-CoA hydratase 2: hsd17b4.
8) (6Z,9Z,12Z,15Z,18Z)-3-Oxotetracosapentaenoyl-CoA => (4Z,7Z,10Z,13Z,16Z)-Docosapentaenoyl-CoA. (4Z,7Z,10Z,13Z,16Z)-Docosapentaenoyl-CoA + Acetyl-CoA <=> CoA + (6Z,9Z,12Z,15Z,18Z)-3-Oxotetracosapentaenoyl-CoA (R07953, EC 2.3.1.16, 2.3.1.176). Catalysed by acetyl-CoA acyltransferase 1: 109079266; sterol carrier protein 2: scp2a.

Further reactions
- (4Z,7Z,10Z,13Z,16Z,19Z)-Docosahexaenoyl-CoA => (4Z,7Z,10Z,13Z,16Z,19Z)-Docosahexaenoic acid. (4Z,7Z,10Z,13Z,16Z,19Z)-Docosahexaenoyl-CoA + H2O <=> CoA + (4Z,7Z,10Z,13Z,16Z,19Z)-Docosahexaenoic acid (R08180, EC 3.1.2.2). Catalysed by acyl-coenzyme A thioesterase 1/2/4: 109062220, 109073135.
- Palmitoyl-CoA => Hexadecanoic acid. Palmitoyl-CoA + H2O <=> CoA + Hexadecanoic acid (R01274, EC 3.1.2.2). Catalysed by acyl-coenzyme A thioesterase 1/2/4: 109062220, 109073135; acyl-coenzyme A thioesterase 7: 109079283, acot7 (109090561).
- Palmitoyl-CoA => 3-Oxostearoyl-CoA + CO2 + CoA. Malonyl-CoA + Palmitoyl-CoA <=> 3-Oxostearoyl-CoA + CoA + CO2 (R07758, EC 2.3.1.199). Catalysed by elongation of very long chain fatty acids protein 6: 109057385, elovl6l (109058975), 109065952, zgc:92749 (109076131), elovl6 (109088274).
- 3-Oxostearoyl-CoA + NADPH + H+ => NADP+ + 3-Hydroxyoctadecanoyl-CoA. 3-Oxostearoyl-CoA + NADPH + H+ <=> 3-Hydroxyoctadecanoyl-CoA + NADP+ (R07759, EC 1.1.1.330). Catalysed by 17beta-estradiol 17-dehydrogenase / very-long-chain 3-oxoacyl-CoA reductase: 109046841, hsd17b12a (109060568), hsd17b12a (109063469), hsd17b12b (109065190), 109083401, hsd20b2 (109090753).
- 3-Hydroxyoctadecanoyl-CoA => (2E)-Octadecenoyl-CoA. 3-Hydroxyoctadecanoyl-CoA <=> (2E)-Octadecenoyl-CoA + H2O (R07760, EC 4.2.1.134). Catalysed by very-long-chain (3R)-3-hydroxyacyl-CoA dehydratase: 109052329, 109064873, hacd3 (109076034), 109076037, hacd4 (109093677), 109095338, hacd1 (109097704).
- NADPH + H+ + (2E)-Octadecenoyl-CoA => Stearoyl-CoA. (2E)-Octadecenoyl-CoA + NADPH + H+ <=> Stearoyl-CoA + NADP+ (R07761, EC 1.3.1.93). Catalysed by very-long-chain enoyl-CoA reductase: 109054269, 109063766, tecrl2b (109080996), 109103830, tecrl2a (109106768).
- Stearoyl-CoA => Oleoyl-CoA. Stearoyl-CoA + 2 Ferrocytochrome b5 + Oxygen + 2 H+ <=> Oleoyl-CoA + 2 Ferricytochrome b5 + 2 H2O (R02222, EC 1.14.19.1). Catalysed by stearoyl-CoA desaturase (Delta-9 desaturase): 109092553, scd (109101093).
- Oleoyl-CoA => (9Z)-Octadecenoic acid. Oleoyl-CoA + H2O <=> CoA + (9Z)-Octadecenoic acid (R08176, EC 3.1.2.2). Catalysed by acyl-coenzyme A thioesterase 1/2/4: 109062220, 109073135; acyl-coenzyme A thioesterase 7: 109079283, acot7.
- Linoleoyl-CoA => gamma-Linolenoyl-CoA. Linoleoyl-CoA + 2 Ferrocytochrome b5 + Oxygen + 2 H+ <=> gamma-Linolenoyl-CoA + 2 Ferricytochrome b5 + 2 H2O (R03814, EC 1.14.19.3). Catalysed by acyl-CoA 6-desaturase (Delta-6 desaturase): 109079315, 109089845, fads2 (109112895).
- gamma-Linolenoyl-CoA => (6Z,9Z,12Z)-Octadecatrienoic acid. gamma-Linolenoyl-CoA + H2O <=> CoA + (6Z,9Z,12Z)-Octadecatrienoic acid (R08181, EC 3.1.2.2). Catalysed by acyl-coenzyme A thioesterase 1/2/4: 109062220, 109073135; acyl-coenzyme A thioesterase 7: 109079283, acot7.
- Linoleoyl-CoA => Linoleate. Linoleoyl-CoA + H2O <=> CoA + Linoleate (R08177, EC 3.1.2.2). Catalysed by acyl-coenzyme A thioesterase 1/2/4: 109062220, 109073135; acyl-coenzyme A thioesterase 7: 109079283, acot7.
- (9Z,12Z,15Z)-Octadecatrienoyl-CoA => (6Z,9Z,12Z,15Z)-Octadecatetraenoyl-CoA. (9Z,12Z,15Z)-Octadecatrienoyl-CoA + 2 Ferrocytochrome b5 + Oxygen + 2 H+ <=> (6Z,9Z,12Z,15Z)-Octadecatetraenoyl-CoA + 2 Ferricytochrome b5 + 2 H2O (R07933, EC 1.14.19.3). Catalysed by acyl-CoA 6-desaturase (Delta-6 desaturase): 109079315, 109089845, fads2.
- (9Z,12Z,15Z)-Octadecatrienoyl-CoA => (9Z,12Z,15Z)-Octadecatrienoic acid. (9Z,12Z,15Z)-Octadecatrienoyl-CoA + H2O <=> CoA + (9Z,12Z,15Z)-Octadecatrienoic acid (R08178, EC 3.1.2.2). Catalysed by acyl-coenzyme A thioesterase 1/2/4: 109062220, 109073135; acyl-coenzyme A thioesterase 7: 109079283, acot7.
- Oleoyl-CoA => (6Z,9Z)-Octadecadienoyl-CoA. Oleoyl-CoA + 2 Ferrocytochrome b5 + Oxygen + 2 H+ <=> (6Z,9Z)-Octadecadienoyl-CoA + 2 Ferricytochrome b5 + 2 H2O (R12167, EC 1.14.19.3). Catalysed by acyl-CoA 6-desaturase (Delta-6 desaturase): 109079315, 109089845, fads2.
- Stearoyl-CoA => Octadecanoic acid. Stearoyl-CoA + H2O <=> CoA + Octadecanoic acid (R08174, EC 3.1.2.2). Catalysed by acyl-coenzyme A thioesterase 1/2/4: 109062220, 109073135; acyl-coenzyme A thioesterase 7: 109079283, acot7.
- Eicosanoyl-CoA => Icosanoic acid. Eicosanoyl-CoA + H2O <=> CoA + Icosanoic acid (R08175, EC 3.1.2.2). Catalysed by acyl-coenzyme A thioesterase 1/2/4: 109062220, 109073135.
- (9Z,12Z,15Z,18Z,21Z)-Tetracosapentaenoyl-CoA => (6Z,9Z,12Z,15Z,18Z,21Z)-Tetracosahexaenoyl-CoA. (9Z,12Z,15Z,18Z,21Z)-Tetracosapentaenoyl-CoA + 2 Ferrocytochrome b5 + Oxygen + 2 H+ <=> (6Z,9Z,12Z,15Z,18Z,21Z)-Tetracosahexaenoyl-CoA + 2 Ferricytochrome b5 + 2 H2O (R11110, EC 1.14.19.3). Catalysed by acyl-CoA 6-desaturase (Delta-6 desaturase): 109079315, 109089845, fads2.
- (9Z,12Z,15Z,18Z)-Tetracosatetraenoyl-CoA => (6Z,9Z,12Z,15Z,18Z)-Tetracosapentaenoyl-CoA. (9Z,12Z,15Z,18Z)-Tetracosatetraenoyl-CoA + 2 Ferrocytochrome b5 + Oxygen + 2 H+ <=> (6Z,9Z,12Z,15Z,18Z)-Tetracosapentaenoyl-CoA + 2 Ferricytochrome b5 + 2 H2O (R11111, EC 1.14.19.3). Catalysed by acyl-CoA 6-desaturase (Delta-6 desaturase): 109079315, 109089845, fads2.
- Icosenoyl-CoA => (8Z,11Z)-Icosadienoyl-CoA. Icosenoyl-CoA + 2 Ferrocytochrome b5 + Oxygen + 2 H+ <=> (8Z,11Z)-Icosadienoyl-CoA + 2 Ferricytochrome b5 + 2 H2O (R12168, EC 1.14.19.3). Catalysed by acyl-CoA 6-desaturase (Delta-6 desaturase): 109079315, 109089845, fads2.
- (11Z,14Z,17Z)-Icosatrienoyl-CoA => (8Z,11Z,14Z,17Z)-Icosatetraenoyl-CoA. (11Z,14Z,17Z)-Icosatrienoyl-CoA + 2 Ferrocytochrome b5 + Oxygen + 2 H+ <=> (8Z,11Z,14Z,17Z)-Icosatetraenoyl-CoA + 2 Ferricytochrome b5 + 2 H2O (R12170, EC 1.14.19.3). Catalysed by acyl-CoA 6-desaturase (Delta-6 desaturase): 109079315, 109089845, fads2.
- (5Z,8Z,11Z,14Z,17Z)-Icosapentaenoyl-CoA => (5Z,8Z,11Z,14Z,17Z)-Icosapentaenoic acid. (5Z,8Z,11Z,14Z,17Z)-Icosapentaenoyl-CoA + H2O <=> CoA + (5Z,8Z,11Z,14Z,17Z)-Icosapentaenoic acid (R08179, EC 3.1.2.2). Catalysed by acyl-coenzyme A thioesterase 1/2/4: 109062220, 109073135.
- (11Z,14Z)-Icosadienoyl-CoA => 8,11,14-Eicosatrienoyl-CoA. (11Z,14Z)-Icosadienoyl-CoA + 2 Ferrocytochrome b5 + Oxygen + 2 H+ <=> 8,11,14-Eicosatrienoyl-CoA + 2 Ferricytochrome b5 + 2 H2O (R12171, EC 1.14.19.3). Catalysed by acyl-CoA 6-desaturase (Delta-6 desaturase): 109079315, 109089845, fads2.
- 8,11,14-Eicosatrienoyl-CoA => Dihomo-gamma-linolenate. 8,11,14-Eicosatrienoyl-CoA + H2O <=> CoA + Dihomo-gamma-linolenate (R08182, EC 3.1.2.2). Catalysed by acyl-coenzyme A thioesterase 1/2/4: 109062220, 109073135.
- Arachidonyl-CoA => Arachidonate. Arachidonyl-CoA + H2O <=> CoA + Arachidonate (R08183, EC 3.1.2.2). Catalysed by acyl-coenzyme A thioesterase 1/2/4: 109062220, 109073135.
- Palmitoyl-CoA => Sapienoyl-CoA. Palmitoyl-CoA + 2 Ferrocytochrome b5 + Oxygen + 2 H+ <=> Sapienoyl-CoA + 2 Ferricytochrome b5 + 2 H2O (R12172, EC 1.14.19.3). Catalysed by acyl-CoA 6-desaturase (Delta-6 desaturase): 109079315, 109089845, fads2.
- Palmitoyl-CoA => Palmitoleoyl-CoA. Palmitoyl-CoA + 2 Ferrocytochrome b5 + Oxygen + 2 H+ <=> Palmitoleoyl-CoA + 2 Ferricytochrome b5 + 2 H2O (R12173, EC 1.14.19.1). Catalysed by stearoyl-CoA desaturase (Delta-9 desaturase): 109092553, scd.

Other genes on the map
- acot18 (109068937): LOW QUALITY PROTEIN: acyl-CoA thioesterase 18 [K00659; EC 2.3.1.65, 3.1.2.27, 3.1.2.2]
- 109048624: LOW QUALITY PROTEIN: elongation of very long chain fatty acids protein 2-like [K10205; EC 2.3.1.199]
- 109049010: elongation of very long chain fatty acids protein 2-like [K10205; EC 2.3.1.199]
- elovl5 (109082410): LOW QUALITY PROTEIN: elongation of very long chain fatty acids protein 5-like [K10244; EC 2.3.1.199]
- 109102773: elongation of very long chain fatty acids protein 5-like [K10244; EC 2.3.1.199]
- 109056897: elongation of very long chain fatty acids protein 1-like [K10247; EC 2.3.1.199]
- 109081052: elongation of very long chain fatty acids protein 1-like [K10247; EC 2.3.1.199]
- elovl1b (109098431): elongation of very long chain fatty acids protein 1-like [K10247; EC 2.3.1.199]
- 109098432: elongation of very long chain fatty acids protein 1-like [K10247; EC 2.3.1.199]
- 109056939: elongation of very long chain fatty acids protein 4-like [K10249; EC 2.3.1.199]
- elovl4b (109057708): elongation of very long chain fatty acids protein 4-like [K10249; EC 2.3.1.199]
- 109074280: elongation of very long chain fatty acids protein 4-like [K10249; EC 2.3.1.199]
- 109078047: elongation of very long chain fatty acids protein 4-like [K10249; EC 2.3.1.199]
- elovl8b (109083719): elongation of very long chain fatty acids protein 4-like [K10249; EC 2.3.1.199]
- elovl4a (109098404): elongation of very long chain fatty acids protein 4-like [K10249; EC 2.3.1.199]
- 109104065: elongation of very long chain fatty acids protein 4-like [K10249; EC 2.3.1.199]
- 109079531: elongation of very long chain fatty acids protein 7-like isoform X1 [K10250; EC 2.3.1.199]
- 109086663: elongation of very long chain fatty acids protein 7-like isoform X1 [K10250; EC 2.3.1.199]
- 109107243: elongation of very long chain fatty acids protein 7-like [K10250; EC 2.3.1.199]

Modules complete in this genome
- Fatty acid elongation in endoplasmic reticulum (M00415)
- beta-Oxidation, peroxisome, VLCFA (M00861)
